Organism: Lonicera japonica
Source: MapMan bin assignment (PLAZA 5.0)

Genes assigned to this bin (1):
- Lj1A1147G28

MapMan bin: Amino acid metabolism > degradation > arginine > urease accessory protein activities > urease accessory protein (ureD)
Identifier: 4.2.1.3.1
Parent bin: Amino acid metabolism > degradation > arginine > urease accessory protein activities
